N-acetylneuraminate degradation in Streptococcus cuniculipharyngis

Class: Amino-sugar metabolism. Proteins placed by automatic annotation (unreviewed entries).

Sub-pathway: D-fructose 6-phosphate from N-acetylneuraminate
Step 5 of 5: glucosamine-6-phosphate deaminase (EC 3.5.99.6). Genes: nagB (FRX57_00165, A0A5C5SCI4)
  alpha-D-glucosamine 6-phosphate + H2O = beta-D-fructose 6-phosphate + NH4(+) [RHEA:12172]
